Organism: Pseudogulbenkiania ferrooxidans 2002. Proteins placed by automatic annotation (unreviewed entries).

Sub-pathway: (S)-dihydroorotate from bicarbonate
Step 1 of 3: carbamoyl-phosphate synthase (glutamine-hydrolyzing) (EC 6.3.5.5); glutaminase (EC 3.5.1.2). Genes: carA (FuraDRAFT_0469, B9YZD4)
  hydrogencarbonate + L-glutamine + 2 ATP + H2O = carbamoyl phosphate + L-glutamate + 2 ADP + phosphate + 2 H(+) [RHEA:18633]
  L-glutamine + H2O = L-glutamate + NH4(+) [RHEA:15889]
Step 1 of 3: carbamoyl-phosphate synthase (glutamine-hydrolyzing) (EC 6.3.5.5); carbamoyl-phosphate synthase (ammonia) (EC 6.3.4.16). Genes: carB (FuraDRAFT_0471, B9YZD6)
  hydrogencarbonate + L-glutamine + 2 ATP + H2O = carbamoyl phosphate + L-glutamate + 2 ADP + phosphate + 2 H(+) [RHEA:18633]
  hydrogencarbonate + NH4(+) + 2 ATP = carbamoyl phosphate + 2 ADP + phosphate + 2 H(+) [RHEA:18029]
Step 2 of 3: aspartate carbamoyltransferase (EC 2.1.3.2). Genes: pyrB (FuraDRAFT_3412, B9Z7S6)
  carbamoyl phosphate + L-aspartate = N-carbamoyl-L-aspartate + phosphate + H(+) [RHEA:20013]
Step 3 of 3: dihydroorotase (EC 3.5.2.3). Genes: pyrC (FuraDRAFT_2697, B9Z5R2)
  (S)-dihydroorotate + H2O = N-carbamoyl-L-aspartate + H(+) [RHEA:24296]

Sub-pathway: orotate from (S)-dihydroorotate (quinone route)
Step 1 of 1: dihydroorotate dehydrogenase (quinone) (EC 1.3.5.2). Genes: pyrD (FuraDRAFT_2344, B9Z4Q9)
  (S)-dihydroorotate + a quinone = orotate + a quinol [RHEA:30187]

Sub-pathway: UMP from orotate
Step 1 of 2: orotate phosphoribosyltransferase (EC 2.4.2.10). Genes: pyrE (FuraDRAFT_3827, B9Z8Z0)
  orotidine 5'-phosphate + diphosphate = orotate + 5-phospho-alpha-D-ribose 1-diphosphate [RHEA:10380]
Step 2 of 2: orotidine-5'-phosphate decarboxylase (EC 4.1.1.23). Genes: pyrF (FuraDRAFT_2997, B9Z631)
  orotidine 5'-phosphate + H(+) = UMP + CO2 [RHEA:11596]

Pathway: UMP biosynthesis via de novo pathway (pyrimidine metabolism) in Pseudogulbenkiania ferrooxidans 2002.
